Organism: Amylolactobacillus amylophilus DSM 20533 = JCM 1125. Proteins placed by automatic annotation (unreviewed entries).

Sub-pathway: AMP from ADP
Step 1 of 1: adenylate kinase (EC 2.7.4.3). Genes: adk (FD40_GL001006, A0A0R1YSM0)
  AMP + ATP = 2 ADP [RHEA:12973]

Sub-pathway: AMP from adenine
Step 1 of 1: adenine phosphoribosyltransferase (EC 2.4.2.7). Genes: apt (FD40_GL000711, A0A0R1YKW9)
  AMP + diphosphate = 5-phospho-alpha-D-ribose 1-diphosphate + adenine [RHEA:16609]

Not placed at a step:
Other members. Genes: apt (LA20533_00295, A0A1L6XA84), adk (LA20533_02360, A0A1L6XB40)

Pathway: AMP biosynthesis via salvage pathway (purine metabolism) in Amylolactobacillus amylophilus DSM 20533 = JCM 1125.
